Isoleucine, leucine, valine biosynthesis in Mycolicibacterium smegmatis MC2 155

Genome GCF_000015005.1 (Actinomycetota); 10 of 11 orthologous groups present.

- IlvA, Threonine deaminase (COG1171; EC 4.3.1.19): MSMEG_RS15455 (WP_003894570.1, 430 aa), MSMEG_RS17165 (WP_011729138.1, 316 aa)
- IlvB, Acetolactate synthase large subunit (COG0028; EC 2.2.1.6): MSMEG_RS00775 (WP_003891489.1, 577 aa), MSMEG_RS07270 (WP_014877086.1, 582 aa), MSMEG_RS07845 (WP_011727769.1, 537 aa), MSMEG_RS11045 (WP_011728276.1, 576 aa), MSMEG_RS11490 (WP_011728299.1, 618 aa), MSMEG_RS16475 (WP_011729028.1, 539 aa), MSMEG_RS19210 (WP_011729435.1, 576 aa), MSMEG_RS21045 (WP_011729754.1, 518 aa), MSMEG_RS21550 (WP_011729849.1, 540 aa), MSMEG_RS25525 (WP_014878289.1, 570 aa), MSMEG_RS26955 (WP_011730645.1, 651 aa), MSMEG_RS28075 (WP_014878465.1, 596 aa)
- IlvH, Acetolactate synthase small subunit (COG0440; EC 2.2.1.6): MSMEG_RS11495 (WP_003893741.1, 170 aa)
- IlvC, Ketol-acid reductoisomerase (COG0059; EC 1.1.1.86): MSMEG_RS11500 (WP_003893742.1, 337 aa)
- IlvD, Dihydroxyacid dehydratase (COG0129; EC 4.2.1.9): MSMEG_RS01125 (WP_011726760.1, 571 aa), MSMEG_RS01545 (WP_011726837.1, 609 aa), MSMEG_RS02350 (WP_011726981.1, 564 aa), MSMEG_RS06305 (WP_011727570.1, 622 aa)
- LeuA, Isopropylmalate synthase (COG0119; EC 2.3.3.13): MSMEG_RS09820 (WP_011728096.1, 314 aa), MSMEG_RS10060 (WP_029104521.1, 301 aa), MSMEG_RS20080 (WP_011729594.1, 346 aa), MSMEG_RS28620 (WP_003897334.1, 349 aa), MSMEG_RS30250 (WP_011731169.1, 602 aa)
- LeuC, 3-isopropylmalate dehydratase large subunit (COG0065; EC 4.2.1.33): MSMEG_RS11565 (WP_011728310.1, 484 aa), MSMEG_RS12150 (WP_011728389.1, 413 aa), MSMEG_RS33040 (WP_011731589.1, 422 aa)
- LeuD, 3-isopropylmalate dehydratase small subunit (COG0066; EC 4.2.1.33): MSMEG_RS11570 (WP_003893754.1, 197 aa), MSMEG_RS12145 (WP_003893865.1, 175 aa), MSMEG_RS33035 (WP_003898276.1, 182 aa)
- IlvE, Branched-chain amino acid aminotransferase (COG0115; EC 2.6.1.42): MSMEG_RS20700 (WP_011729696.1, 368 aa), MSMEG_RS27930 (WP_029104397.1, 295 aa)
- AspB, Alanine aminotransferase (COG0436; EC 2.6.1.2): MSMEG_RS03355 (WP_003892107.1, 424 aa), MSMEG_RS24690 (WP_011730331.1, 367 aa), MSMEG_RS27600 (WP_011730742.1, 390 aa), MSMEG_RS29010 (WP_014878528.1, 386 aa), MSMEG_RS34160 (WP_272944050.1, 133 aa)
Not found in this genome: TyrB (COG1448)
